A KEGG organism pathway
Organism: Oncorhynchus tshawytscha (Chinook salmon) (Eukaryotes > Animals > Fishes > other Teleostei)
Genes are placed on KEGG's reference pathway by orthology. The organism may not use every step.

Reaction sequence 1 (genes listed for only part of it)
Step 1: 5-Phospho-alpha-D-ribose 1-diphosphate + L-Glutamine => 5-Phosphoribosylamine. 5-Phosphoribosylamine + Diphosphate + L-Glutamate <=> L-Glutamine + 5-Phospho-alpha-D-ribose 1-diphosphate + H2O (R01072, EC 2.4.2.14). Catalysed by amidophosphoribosyltransferase: ppat (112249273), 112251147.
Step 2: 5-Phosphoribosylamine => 5'-Phosphoribosylglycinamide. ATP + 5-Phosphoribosylamine + Glycine <=> ADP + Orthophosphate + 5'-Phosphoribosylglycinamide (R04144, EC 6.3.4.13). Catalysed by phosphoribosylamine--glycine ligase / phosphoribosylglycinamide formyltransferase / phosphoribosylformylglycinamidine cyclo-ligase: gart (112254021).
Step 3: 5'-Phosphoribosylglycinamide => 5'-Phosphoribosyl-N-formylglycinamide. 10-Formyltetrahydrofolate + 5'-Phosphoribosylglycinamide <=> Tetrahydrofolate + 5'-Phosphoribosyl-N-formylglycinamide (R04325, EC 2.1.2.2). Catalysed by phosphoribosylamine--glycine ligase / phosphoribosylglycinamide formyltransferase / phosphoribosylformylglycinamidine cyclo-ligase: gart.
Step 4: 5'-Phosphoribosyl-N-formylglycinamide => 2-(Formamido)-N1-(5'-phosphoribosyl)acetamidine. ATP + 5'-Phosphoribosyl-N-formylglycinamide + L-Glutamine + H2O <=> ADP + Orthophosphate + 2-(Formamido)-N1-(5'-phosphoribosyl)acetamidine + L-Glutamate (R04463, EC 6.3.5.3). Catalysed by phosphoribosylformylglycinamidine synthase: pfas (112251060).
Step 5: 2-(Formamido)-N1-(5'-phosphoribosyl)acetamidine => Aminoimidazole ribotide. ATP + 2-(Formamido)-N1-(5'-phosphoribosyl)acetamidine <=> ADP + Orthophosphate + Aminoimidazole ribotide (R04208, EC 6.3.3.1). Catalysed by phosphoribosylamine--glycine ligase / phosphoribosylglycinamide formyltransferase / phosphoribosylformylglycinamidine cyclo-ligase: gart.
Step 6: Aminoimidazole ribotide => 5-Carboxyamino-1-(5-phospho-D-ribosyl)imidazole. Reaction R07404. No gene is listed for this step.
Step 7: 5-Carboxyamino-1-(5-phospho-D-ribosyl)imidazole <=> 1-(5-Phospho-D-ribosyl)-5-amino-4-imidazolecarboxylate. Reaction R07405. No gene is listed for this step.
* Alternative to steps 6-7: Aminoimidazole ribotide <=> 1-(5-Phospho-D-ribosyl)-5-amino-4-imidazolecarboxylate. 1-(5-Phospho-D-ribosyl)-5-amino-4-imidazolecarboxylate <=> Aminoimidazole ribotide + CO2 (R04209, EC 4.1.1.21). Catalysed by phosphoribosylaminoimidazole carboxylase / phosphoribosylaminoimidazole-succinocarboxamide synthase: paics (112249249), 112251146.
Step 8: 1-(5-Phospho-D-ribosyl)-5-amino-4-imidazolecarboxylate <=> 1-(5'-Phosphoribosyl)-5-amino-4-(N-succinocarboxamide)-imidazole. ATP + 1-(5-Phospho-D-ribosyl)-5-amino-4-imidazolecarboxylate + L-Aspartate <=> ADP + Orthophosphate + 1-(5'-Phosphoribosyl)-5-amino-4-(N-succinocarboxamide)-imidazole (R04591, EC 6.3.2.6). Catalysed by phosphoribosylaminoimidazole carboxylase / phosphoribosylaminoimidazole-succinocarboxamide synthase: paics, 112251146.
Step 9: 1-(5'-Phosphoribosyl)-5-amino-4-(N-succinocarboxamide)-imidazole <=> 1-(5'-Phosphoribosyl)-5-amino-4-imidazolecarboxamide. 1-(5'-Phosphoribosyl)-5-amino-4-(N-succinocarboxamide)-imidazole <=> Fumarate + 1-(5'-Phosphoribosyl)-5-amino-4-imidazolecarboxamide (R04559, EC 4.3.2.2). Catalysed by adenylosuccinate lyase: 112225884, 112258478.
Step 10: 1-(5'-Phosphoribosyl)-5-amino-4-imidazolecarboxamide => 1-(5'-Phosphoribosyl)-5-formamido-4-imidazolecarboxamide. 10-Formyltetrahydrofolate + 1-(5'-Phosphoribosyl)-5-amino-4-imidazolecarboxamide <=> Tetrahydrofolate + 1-(5'-Phosphoribosyl)-5-formamido-4-imidazolecarboxamide (R04560, EC 2.1.2.3). Catalysed by phosphoribosylaminoimidazolecarboxamide formyltransferase / IMP cyclohydrolase: atic (112239144).
Step 11: 1-(5'-Phosphoribosyl)-5-formamido-4-imidazolecarboxamide <=> IMP. IMP + H2O <=> 1-(5'-Phosphoribosyl)-5-formamido-4-imidazolecarboxamide (R01127, EC 3.5.4.10). Catalysed by phosphoribosylaminoimidazolecarboxamide formyltransferase / IMP cyclohydrolase: atic.

Reaction sequence 2
Step 1: AMP => IMP. AMP + H2O <=> IMP + Ammonia (R00181, EC 3.5.4.6). Catalysed by AMP deaminase: 112216435, 112217738, 112222034, 112222410, 112232585, ampd3a (112249144), 112251202, 112252621, 112254585, 112263668.
Step 2: IMP => Inosine. IMP + H2O <=> Inosine + Orthophosphate (R01126, EC 3.1.3.5). Catalysed by 5'-nucleotidase: 112217925, 112217926, 112218208, 112219398, 112223521, 112231078, nt5c1aa (112240237), 112250480, nt5c2a (112252942), 112256618, 112261872, 112263593, 112263916; 5'-nucleotidase: nt5e (112217491), 112250019, 112262034.
Step 3: From the substrate of step 1: AMP => Adenosine. AMP + H2O <=> Adenosine + Orthophosphate (R00183, EC 3.1.3.5). Catalysed by 5'-nucleotidase: 112217925, 112217926, 112218208, 112219398, 112223521, 112231078, nt5c1aa, 112250480, nt5c2a, 112256618, 112261872, 112263593, 112263916; 5'-nucleotidase: nt5e, 112250019, 112262034.
Step 4: Adenosine => Inosine. Adenosine + H2O <=> Inosine + Ammonia (R01560, EC 3.5.4.4). Catalysed by adenosine deaminase: 112216317, 112221766; purine-nucleoside/S-methyl-5'-thioadenosine phosphorylase / adenosine deaminase: lacc1 (112239944); adenosine deaminase CECR1: ada2b (112214214), 112218774.
Step 5: Inosine <=> Hypoxanthine. Inosine + Orthophosphate <=> Hypoxanthine + alpha-D-Ribose 1-phosphate (R01863, EC 2.4.2.1). Catalysed by purine-nucleoside phosphorylase: 112214585, pnp4a (112215690), 112219109, pnp4b (112222871), pnp6 (112252368), 112259848, 112260889, 112264209; purine-nucleoside/S-methyl-5'-thioadenosine phosphorylase / adenosine deaminase: lacc1.
Step 6: Hypoxanthine => Xanthine. Hypoxanthine + NAD+ + H2O <=> Xanthine + NADH + H+ (R01768, EC 1.17.1.4). Catalysed by xanthine dehydrogenase/oxidase: xdh (112262239). Alternatively: Hypoxanthine + Oxygen + H2O <=> Xanthine + Hydrogen peroxide (R01769, EC 1.17.3.2). Catalysed by xanthine dehydrogenase/oxidase: xdh.
Step 7: Xanthine => Urate. Xanthine + NAD+ + H2O <=> Urate + NADH + H+ (R02103, EC 1.17.1.4). Catalysed by xanthine dehydrogenase/oxidase: xdh. Alternatively: Xanthine + H2O + Oxygen <=> Urate + Hydrogen peroxide (R02107, EC 1.17.3.2). Catalysed by xanthine dehydrogenase/oxidase: xdh.

Reaction sequence 3
Step 1: Xanthine => Urate. Reaction R02103 (xdh), as in step 7 of reaction sequence 2. Alternatively: Reaction R02107 (xdh), as in step 7 of reaction sequence 2.
Step 2: Urate => 5-Hydroxyisourate. Urate + Oxygen + H2O <=> 5-Hydroxyisourate + Hydrogen peroxide (R02106, EC 1.7.3.3). Catalysed by urate oxidase: uox (112217413).
Step 3: 5-Hydroxyisourate => 5-Hydroxy-2-oxo-4-ureido-2,5-dihydro-1H-imidazole-5-carboxylate. 5-Hydroxyisourate + H2O <=> 5-Hydroxy-2-oxo-4-ureido-2,5-dihydro-1H-imidazole-5-carboxylate (R06601, EC 3.5.2.17). Catalysed by 5-hydroxyisourate hydrolase: 112224478, 112249755, uraha (112264061).
Step 4: 5-Hydroxy-2-oxo-4-ureido-2,5-dihydro-1H-imidazole-5-carboxylate => (S)-Allantoin. 5-Hydroxy-2-oxo-4-ureido-2,5-dihydro-1H-imidazole-5-carboxylate <=> (S)-Allantoin + CO2 (R06604, EC 4.1.1.97). Catalysed by 2-oxo-4-hydroxy-4-carboxy-5-ureidoimidazoline decarboxylase: urad (112215397).
Step 5: (S)-Allantoin <=> Allantoate. (S)-Allantoin + H2O <=> Allantoate (R02425, EC 3.5.2.5). Catalysed by allantoinase: zgc:103559 (121846558).
Step 6: Allantoate <=> Urea. Allantoate + H2O <=> (S)-Ureidoglycolate + Urea (R02422, EC 3.5.3.4). Catalysed by allantoicase: allc (112250519).

Reaction sequence 4
Step 1: IMP => N6-(1,2-Dicarboxyethyl)-AMP. GTP + IMP + L-Aspartate <=> GDP + Orthophosphate + N6-(1,2-Dicarboxyethyl)-AMP (R01135, EC 6.3.4.4). Catalysed by adenylosuccinate synthase: 112217661, adss2 (112224563), 112228823, 112231322, 112234575, 112250386, 112256643, 112261838.
Step 2: N6-(1,2-Dicarboxyethyl)-AMP => AMP. N6-(1,2-Dicarboxyethyl)-AMP <=> Fumarate + AMP (R01083, EC 4.3.2.2). Catalysed by adenylosuccinate lyase: 112225884, 112258478.
Step 3: AMP <=> ADP. ATP + AMP <=> 2 ADP (R00127, EC 2.7.4.3). Catalysed by adenylate kinase: ak1 (112219331), 112231015, 112233244, ak7b (112233391), ak4 (112234777), ak7a (112235648), ak8 (112248912), 112250643, 112264854, ak5 (121841176); adenylate kinase: ak6 (112262532); adenylate/nucleoside-diphosphate kinase: ak9 (112217788). Alternatively: Nucleoside triphosphate + AMP <=> NDP + ADP (R00333, EC 2.7.4.10). Catalysed by nucleoside-triphosphate--adenylate kinase: 112219667, ak3 (112257379).
Step 4: ADP <=> ATP. ATP + NDP <=> ADP + Nucleoside triphosphate (R00331, EC 2.7.4.6). Catalysed by nucleoside-diphosphate kinase: 112223391, nme2a (112223998), 112225946, nme6 (112239429), 112244663, nme4 (112246427), nme3 (112246429), nme7 (112251949), 112258577; adenylate/nucleoside-diphosphate kinase: ak9.

Reaction sequence 5
Step 1: IMP => Xanthosine 5'-phosphate. IMP + NAD+ + H2O <=> Xanthosine 5'-phosphate + NADH + H+ (R01130, EC 1.1.1.205). Catalysed by IMP dehydrogenase: 112218618, 112222102, 112233912, 112233928, impdh2 (112238035), 112252448.
Step 2: Xanthosine 5'-phosphate => GMP. ATP + Xanthosine 5'-phosphate + Ammonia <=> AMP + Diphosphate + GMP (R01230, EC 6.3.5.2). Catalysed by GMP synthase (glutamine-hydrolysing): gmps (112237100), 112265721. Alternatively: ATP + Xanthosine 5'-phosphate + L-Glutamine + H2O <=> AMP + Diphosphate + GMP + L-Glutamate (R01231, EC 6.3.5.2). Catalysed by GMP synthase (glutamine-hydrolysing): gmps, 112265721.
Step 3: GMP <=> GDP. ATP + GMP <=> ADP + GDP (R00332, EC 2.7.4.8). Catalysed by guanylate kinase: 112226792, 112246725, 112250640, guk1a (112260637).
Step 4: GDP <=> GTP. ATP + GDP <=> ADP + GTP (R00330, EC 2.7.4.6). Catalysed by nucleoside-diphosphate kinase: 112223391, nme2a, 112225946, nme6, 112244663, nme4, nme3, nme7, 112258577; adenylate/nucleoside-diphosphate kinase: ak9.

Reaction sequence 6
Step 1: GMP => Guanosine. GMP + H2O <=> Guanosine + Orthophosphate (R01227, EC 3.1.3.5). Catalysed by 5'-nucleotidase: 112217925, 112217926, 112218208, 112219398, 112223521, 112231078, nt5c1aa, 112250480, nt5c2a, 112256618, 112261872, 112263593, 112263916; 5'-nucleotidase: nt5e, 112250019, 112262034.
Step 2: Guanosine <=> Guanine. Guanosine + Orthophosphate <=> Guanine + alpha-D-Ribose 1-phosphate (R02147, EC 2.4.2.1). Catalysed by purine-nucleoside phosphorylase: 112214585, pnp4a, 112219109, pnp4b, pnp6, 112259848, 112260889, 112264209; purine-nucleoside/S-methyl-5'-thioadenosine phosphorylase / adenosine deaminase: lacc1.
Step 3: Guanine => Xanthine. Guanine + H2O <=> Xanthine + Ammonia (R01676, EC 3.5.4.3). Catalysed by guanine deaminase: 112248191, 112263242.
Step 4: Xanthine => Urate. Reaction R02103 (xdh), as in step 7 of reaction sequence 2. Alternatively: Reaction R02107 (xdh), as in step 7 of reaction sequence 2.

Reaction sequence 7
Step 1: ADP => dADP. dADP + Thioredoxin disulfide + H2O <=> Thioredoxin + ADP (R02017, EC 1.17.4.1). Catalysed by ribonucleoside-diphosphate reductase subunit M1: 112228646, 112257760; ribonucleoside-diphosphate reductase subunit M2: 112217461, rrm2b (112229379), 112249990.
Step 2: dADP <=> dATP. ATP + dADP <=> ADP + dATP (R01137, EC 2.7.4.6). Catalysed by nucleoside-diphosphate kinase: 112223391, nme2a, 112225946, nme6, 112244663, nme4, nme3, nme7, 112258577; adenylate/nucleoside-diphosphate kinase: ak9.
Step 3: New starting compound: GDP => dGDP. dGDP + Thioredoxin disulfide + H2O <=> GDP + Thioredoxin (R02019, EC 1.17.4.1). Catalysed by ribonucleoside-diphosphate reductase subunit M1: 112228646, 112257760; ribonucleoside-diphosphate reductase subunit M2: 112217461, rrm2b, 112249990.
Step 4: dGDP <=> dGTP. ATP + dGDP <=> ADP + dGTP (R01857, EC 2.7.4.6). Catalysed by nucleoside-diphosphate kinase: 112223391, nme2a, 112225946, nme6, 112244663, nme4, nme3, nme7, 112258577; adenylate/nucleoside-diphosphate kinase: ak9.
Step 5: New starting compound: CDP => dCDP. dCDP + Thioredoxin disulfide + H2O <=> Thioredoxin + CDP (R02024, EC 1.17.4.1). Catalysed by ribonucleoside-diphosphate reductase subunit M1: 112228646, 112257760; ribonucleoside-diphosphate reductase subunit M2: 112217461, rrm2b, 112249990.
Step 6: dCDP => dCTP. ATP + dCDP <=> ADP + dCTP (R02326, EC 2.7.4.6). Catalysed by nucleoside-diphosphate kinase: 112223391, nme2a, 112225946, nme6, 112244663, nme4, nme3, nme7, 112258577; adenylate/nucleoside-diphosphate kinase: ak9.
Step 7: New starting compound: UDP => dUDP. dUDP + Thioredoxin disulfide + H2O <=> Thioredoxin + UDP (R02018, EC 1.17.4.1). Catalysed by ribonucleoside-diphosphate reductase subunit M1: 112228646, 112257760; ribonucleoside-diphosphate reductase subunit M2: 112217461, rrm2b, 112249990.
Step 8: dUDP => dUTP. ATP + dUDP <=> ADP + dUTP (R02331, EC 2.7.4.6). Catalysed by nucleoside-diphosphate kinase: 112223391, nme2a, 112225946, nme6, 112244663, nme4, nme3, nme7, 112258577; adenylate/nucleoside-diphosphate kinase: ak9.

Further reactions
* D-Ribose 5-phosphate => 5-Phospho-alpha-D-ribose 1-diphosphate. ATP + D-Ribose 5-phosphate <=> AMP + 5-Phospho-alpha-D-ribose 1-diphosphate (R01049, EC 2.7.6.1). Catalysed by ribose-phosphate pyrophosphokinase: 112228656, prps1b (112232615), 112253740, prps1a (112257757), 112266464, 121846940.
* 1-(5'-Phosphoribosyl)-5-amino-4-imidazolecarboxamide <=> 5-Amino-4-imidazolecarboxyamide. 1-(5'-Phosphoribosyl)-5-amino-4-imidazolecarboxamide + Diphosphate <=> 5-Amino-4-imidazolecarboxyamide + 5-Phospho-alpha-D-ribose 1-diphosphate (R04378, EC 2.4.2.7). Catalysed by adenine phosphoribosyltransferase: aprt (112236973).
* Hypoxanthine => IMP. IMP + Diphosphate <=> Hypoxanthine + 5-Phospho-alpha-D-ribose 1-diphosphate (R01132, EC 2.4.2.8). Catalysed by hypoxanthine phosphoribosyltransferase: hprt1l (112218655), 112252480, hprt1 (112255965).
* Adenine <=> Deoxyadenosine. Deoxyadenosine + Orthophosphate <=> Adenine + 2-Deoxy-D-ribose 1-phosphate (R02557, EC 2.4.2.1). Catalysed by purine-nucleoside phosphorylase: 112214585, pnp4a, 112219109, pnp4b, pnp6, 112259848, 112260889, 112264209.
* Deoxyadenosine => dAMP. ATP + Deoxyadenosine <=> ADP + dAMP (R02089, EC 2.7.1.76). Catalysed by deoxycitidine/deoxyadenosine/deoxyguanosine kinase: 112220161, zgc:110540 (112228262).
* dAMP <=> dADP. ATP + dAMP <=> ADP + dADP (R01547, EC 2.7.4.3). Catalysed by adenylate kinase: ak1, 112231015, 112233244, ak7b, ak4, ak7a, ak8, 112250643, 112264854, ak5; adenylate kinase: ak6; adenylate/nucleoside-diphosphate kinase: ak9.
* dAMP <=> Deoxyadenosine. dAMP + H2O <=> Deoxyadenosine + Orthophosphate (R02088, EC 3.1.3.5, 3.1.3.89). Catalysed by 5'-nucleotidase: 112217925, 112217926, 112218208, 112219398, 112223521, 112231078, nt5c1aa, 112250480, nt5c2a, 112256618, 112261872, 112263593, 112263916; 5'-deoxynucleotidase: hddc2 (112217571); 5'-nucleotidase: nt5e, 112250019, 112262034.
* Deoxyadenosine => Deoxyinosine. Deoxyadenosine + H2O <=> Deoxyinosine + Ammonia (R02556, EC 3.5.4.4). Catalysed by adenosine deaminase: 112216317, 112221766; adenosine deaminase CECR1: ada2b, 112218774.
* Deoxyinosine <=> Hypoxanthine. Deoxyinosine + Orthophosphate <=> Hypoxanthine + 2-Deoxy-D-ribose 1-phosphate (R02748, EC 2.4.2.1). Catalysed by purine-nucleoside phosphorylase: 112214585, pnp4a, 112219109, pnp4b, pnp6, 112259848, 112260889, 112264209.
* Adenine => 8-Hydroxyadenine. Adenine + NAD+ + H2O <=> 8-Hydroxyadenine + NADH + H+ (R12987, EC 1.17.1.4). Catalysed by xanthine dehydrogenase/oxidase: xdh.
* 8-Hydroxyadenine => 2,8-Dihydroxyadenine. 8-Hydroxyadenine + NAD+ + H2O <=> 2,8-Dihydroxyadenine + NADH + H+ (R12988, EC 1.17.1.4). Catalysed by xanthine dehydrogenase/oxidase: xdh.
* 8-Hydroxyadenine => 2,8-Dihydroxyadenine. 8-Hydroxyadenine + H2O + Oxygen <=> 2,8-Dihydroxyadenine + Hydrogen peroxide (R12990, EC 1.17.3.2). Catalysed by xanthine dehydrogenase/oxidase: xdh.
* Adenine => 8-Hydroxyadenine. Adenine + H2O + Oxygen <=> 8-Hydroxyadenine + Hydrogen peroxide (R12989, EC 1.17.3.2). Catalysed by xanthine dehydrogenase/oxidase: xdh.
* AMP <=> Adenine. AMP + Diphosphate <=> Adenine + 5-Phospho-alpha-D-ribose 1-diphosphate (R00190, EC 2.4.2.7). Catalysed by adenine phosphoribosyltransferase: aprt.
* Adenosine <=> AMP. ATP + Adenosine <=> ADP + AMP (R00185, EC 2.7.1.20). Catalysed by adenosine kinase: 112252749, adkb (112257975).
* Adenosine <=> Adenine. Adenosine + Orthophosphate <=> Adenine + alpha-D-Ribose 1-phosphate (R01561, EC 2.4.2.1). Catalysed by purine-nucleoside phosphorylase: 112214585, pnp4a, 112219109, pnp4b, pnp6, 112259848, 112260889, 112264209; purine-nucleoside/S-methyl-5'-thioadenosine phosphorylase / adenosine deaminase: lacc1.
* Xanthine => Xanthosine 5'-phosphate. Xanthosine 5'-phosphate + Diphosphate <=> Xanthine + 5-Phospho-alpha-D-ribose 1-diphosphate (R02142, EC 2.4.2.8). Catalysed by hypoxanthine phosphoribosyltransferase: hprt1l, 112252480, hprt1.
* Xanthosine 5'-phosphate => Xanthosine. Xanthosine 5'-phosphate + H2O <=> Xanthosine + Orthophosphate (R02719, EC 3.1.3.5). Catalysed by 5'-nucleotidase: 112217925, 112217926, 112218208, 112219398, 112223521, 112231078, nt5c1aa, 112250480, nt5c2a, 112256618, 112261872, 112263593, 112263916; 5'-nucleotidase: nt5e, 112250019, 112262034.
* Xanthosine <=> Xanthine. Xanthosine + Orthophosphate <=> Xanthine + alpha-D-Ribose 1-phosphate (R02297, EC 2.4.2.1). Catalysed by purine-nucleoside phosphorylase: 112214585, pnp4a, 112219109, pnp4b, pnp6, 112259848, 112260889, 112264209.
* ADP => AMP. ADP + H2O <=> AMP + Orthophosphate (R00122, EC 3.6.1.5). Catalysed by apyrase: 112215123, 112222813, 112228382, entpd1 (112239483), entpd8 (112254809).
* P1,P4-Bis(5'-adenosyl)tetraphosphate => ATP. P1,P4-Bis(5'-adenosyl)tetraphosphate + H2O <=> ATP + AMP (R00184, EC 3.6.1.17). Catalysed by bis(5'-nucleosidyl)-tetraphosphatase: nudt2 (112254934).
* ATP => ADP. ATP + H2O <=> ADP + Orthophosphate (R00086, EC 3.6.1.15, 3.6.1.5). Catalysed by apyrase: 112215123, 112222813, 112228382, entpd1, entpd8; nucleoside-triphosphatase: ntpcr (112223212).
* ATP => AMP. ATP + H2O <=> AMP + Diphosphate (R00087, EC 3.6.1.9). Catalysed by ectonucleotide pyrophosphatase/phosphodiesterase family member 1/3: 112217433, enpp1 (112249961), 112264759.
* ATP => 3',5'-Cyclic AMP. ATP <=> 3',5'-Cyclic AMP + Diphosphate (R00089, EC 4.6.1.1). Catalysed by adenylate cyclase 1: 112226841, 112251320, 112260578; adenylate cyclase 2: adcy2b (112229303), 112265839; adenylate cyclase 3: 112217669, 112223172, 112234013; adenylate cyclase 4: 112215078; adenylate cyclase 5: 112224860, adcy5 (112238548); adenylate cyclase 6: 112215797, 112221668, 112222161, 112232722; adenylate cyclase 7: 112249333, 112249354; adenylate cyclase 8: adcy8 (112250071), si:ch211-132f19.7 (112255820); adenylate cyclase 9: adcy9a (112238377), 112240731; adenylate cyclase 10: 112255146.
* 3',5'-Cyclic AMP => AMP. 3',5'-Cyclic AMP + H2O <=> AMP (R00191, EC 3.1.4.17, 3.1.4.53). Catalysed by cAMP-specific phosphodiesterase 4: 112227157, pde4ba (112234780), 112236036, 112244618, 112248298, 112250607, 112250737, 112252129, 112258692, 112260227, 112260312, 112263146; cGMP-inhibited 3',5'-cyclic phosphodiesterase B: 112235140, 112263819; dual 3',5'-cyclic-AMP and -GMP phosphodiesterase 11: 112240995, 112245951; calcium/calmodulin-dependent 3',5'-cyclic nucleotide phosphodiesterase: pde1ca (112216518), 112224849, 112236944, 112239243, 112255077, 121841189; cGMP-dependent 3',5'-cyclic phosphodiesterase: 112228668, 112239057, 112257739; high affinity cAMP-specific 3',5'-cyclic phosphodiesterase 7: 112226972, 112227716, 112234079, 112260440; high affinity cAMP-specific and IBMX-insensitive 3',5'-cyclic phosphodiesterase 8: 112219932, 112230809, pde8a (112241177); cAMP and cAMP-inhibited cGMP 3',5'-cyclic phosphodiesterase 10: 112223947, 112238048; cGMP-inhibited 3',5'-cyclic phosphodiesterase A: 112215036, pde3a (112217168), 112219050.
* GMP => IMP. IMP + Ammonia + NADP+ <=> GMP + NADPH + H+ (R01134, EC 1.7.1.7). Catalysed by GMP reductase: 112214626, gmpr2 (112235586), 112241047, gmpr (112264449).
* Guanine => GMP. GMP + Diphosphate <=> Guanine + 5-Phospho-alpha-D-ribose 1-diphosphate (R01229, EC 2.4.2.8). Catalysed by hypoxanthine phosphoribosyltransferase: hprt1l, 112252480, hprt1.
* GDP => GMP. GDP + H2O <=> GMP + Orthophosphate (R00328, EC 3.6.1.5, 3.6.1.6). Catalysed by apyrase: 112215123, 112222813, 112228382, entpd1, entpd8; ectonucleoside triphosphate diphosphohydrolase 5/6: 112217833, 112250557, entpd6 (112253607), entpd5a (112256711), 112261764; soluble calcium-activated nucleotidase 1: cant1a (112239798), cant1b (112242090), 121838604; ectonucleoside triphosphate diphosphohydrolase 4: entpd4 (112248456).
* dGTP => dGMP. dGTP + H2O <=> dGMP + Diphosphate (R01855, EC 3.6.1.-). Catalysed by XTP/dITP diphosphohydrolase: itpa (112248757).
* dGMP <=> Deoxyguanosine. dGMP + H2O <=> Deoxyguanosine + Orthophosphate (R01968, EC 3.1.3.5, 3.1.3.89). Catalysed by 5'-nucleotidase: 112217925, 112217926, 112218208, 112219398, 112223521, 112231078, nt5c1aa, 112250480, nt5c2a, 112256618, 112261872, 112263593, 112263916; 5'-deoxynucleotidase: hddc2; 5'-nucleotidase: nt5e, 112250019, 112262034.
* Deoxyguanosine <=> dGMP. ATP + Deoxyguanosine <=> ADP + dGMP (R01967, EC 2.7.1.113). Catalysed by deoxycitidine/deoxyadenosine/deoxyguanosine kinase: 112220161, zgc:110540; deoxyguanosine kinase: dguok (112262848).
* dGMP <=> dGDP. ATP + dGMP <=> ADP + dGDP (R02090, EC 2.7.4.8). Catalysed by guanylate kinase: 112226792, 112246725, 112250640, guk1a.
* N6-Succino-2-amino-2'-deoxyadenylate => dZMP. N6-Succino-2-amino-2'-deoxyadenylate <=> dZMP + Fumarate (R12851, EC 4.3.2.2). Catalysed by adenylosuccinate lyase: 112225884, 112258478.
* dZMP => dZDP. dZMP + ATP <=> dZDP + ADP (R12852, EC 2.7.4.8). Catalysed by guanylate kinase: 112226792, 112246725, 112250640, guk1a.
* dZDP => dZTP. dZDP + ATP <=> dZTP + ADP (R12853, EC 2.7.4.6). Catalysed by nucleoside-diphosphate kinase: 112223391, nme2a, 112225946, nme6, 112244663, nme4, nme3, nme7, 112258577.
* Deoxyguanosine <=> Guanine. Deoxyguanosine + Orthophosphate <=> Guanine + 2-Deoxy-D-ribose 1-phosphate (R01969, EC 2.4.2.1). Catalysed by purine-nucleoside phosphorylase: 112214585, pnp4a, 112219109, pnp4b, pnp6, 112259848, 112260889, 112264209.
* GTP => GDP. GTP + H2O <=> GDP + Orthophosphate (R00335, EC 3.6.1.5). Catalysed by apyrase: 112215123, 112222813, 112228382, entpd1, entpd8.
* GTP => GMP. GTP + H2O <=> GMP + Diphosphate (R00426, EC 3.6.1.9). Catalysed by ectonucleotide pyrophosphatase/phosphodiesterase family member 1/3: 112217433, enpp1, 112264759.
* Guanosine 3'-diphosphate 5'-triphosphate <=> Guanosine 3',5'-bis(diphosphate). Guanosine 3'-diphosphate 5'-triphosphate + H2O <=> Guanosine 3',5'-bis(diphosphate) + Orthophosphate (R03409, EC 3.6.1.11). Catalysed by exopolyphosphatase: prune1 (112225549), 112229759, 112232387.
* Guanosine 3',5'-bis(diphosphate) <=> GDP. Guanosine 3',5'-bis(diphosphate) + H2O <=> GDP + Diphosphate (R00336, EC 3.1.7.2). Catalysed by guanosine-3',5'-bis(diphosphate) 3'-pyrophosphohydrolase: hddc3 (112238504), 121845993.
* GTP => 3',5'-Cyclic GMP. GTP <=> 3',5'-Cyclic GMP + Diphosphate (R00434, EC 4.6.1.1, 4.6.1.2). Catalysed by guanylate cyclase, other: 112220762, 112222938, 112229193; adenylate cyclase 1: 112226841, 112251320, 112260578; adenylate cyclase 2: adcy2b, 112265839; adenylate cyclase 3: 112217669, 112223172, 112234013; adenylate cyclase 4: 112215078; adenylate cyclase 5: 112224860, adcy5; adenylate cyclase 6: 112215797, 112221668, 112222161, 112232722; adenylate cyclase 7: 112249333, 112249354; adenylate cyclase 8: adcy8, si:ch211-132f19.7; adenylate cyclase 9: adcy9a, 112240731; adenylate cyclase 10: 112255146; guanylate cyclase soluble subunit alpha: gucy1a1 (112231675), 112261446, 112265698, 112267472; guanylate cyclase soluble subunit beta: gucy1b1 (112231676), 112255397, 112261450, gucy1b2 (112266366), 112267547; heat-stable enterotoxin receptor: 112224400, 112226131, 112258624, 112258800; guanylate cyclase 2D/E: 112228627, 112257778; guanylate cyclase 2F: 112231146, 112236596, 112265660, 112267227; atrial natriuretic peptide receptor 1: npr1b (112222858), 112228706, 112229340, 112232405; atrial natriuretic peptide receptor 2: 112217310, 112220406, 112230963, 112239300; guanylate cyclase 2G: gucy2g (112223268).
* 3',5'-Cyclic GMP => GMP. 3',5'-Cyclic GMP + H2O <=> GMP (R01234, EC 3.1.4.17, 3.1.4.35). Catalysed by rod cGMP-specific 3',5'-cyclic phosphodiesterase subunit alpha: 112256058; cGMP-inhibited 3',5'-cyclic phosphodiesterase B: 112235140, 112263819; dual 3',5'-cyclic-AMP and -GMP phosphodiesterase 11: 112240995, 112245951; calcium/calmodulin-dependent 3',5'-cyclic nucleotide phosphodiesterase: pde1ca, 112224849, 112236944, 112239243, 112255077, 121841189; rod cGMP-specific 3',5'-cyclic phosphodiesterase subunit beta: 112219556, 112257509; cone cGMP-specific 3',5'-cyclic phosphodiesterase subunit alpha': 112223471, 112224253; retinal rod rhodopsin-sensitive cGMP 3',5'-cyclic phosphodiesterase subunit delta: 112251069, pde6d (112251419); retinal cone rhodopsin-sensitive cGMP 3',5'-cyclic phosphodiesterase subunit gamma: pde6hb (112258847); high affinity cGMP-specific 3',5'-cyclic phosphodiesterase 9: 112224278, pde9aa (112225275), pde9ab (112228371), pde9ac (112265067), 112266718; cGMP-specific 3',5'-cyclic phosphodiesterase: 112214814, 112260096, 121844983; cGMP-dependent 3',5'-cyclic phosphodiesterase: 112228668, 112239057, 112257739; cAMP and cAMP-inhibited cGMP 3',5'-cyclic phosphodiesterase 10: 112223947, 112238048; cGMP-inhibited 3',5'-cyclic phosphodiesterase A: 112215036, pde3a, 112219050.
* GTP => P1,P4-Bis(5'-guanosyl) tetraphosphate. P1,P4-Bis(5'-guanosyl) tetraphosphate + H2O <=> GTP + GMP (R01232, EC 3.6.1.17). Catalysed by bis(5'-nucleosidyl)-tetraphosphatase: nudt2.
* P1,P3-Bis(5'-adenosyl) triphosphate => ADP. P1,P3-Bis(5'-adenosyl) triphosphate + H2O <=> ADP + AMP (R00187, EC 3.6.1.29). Catalysed by bis(5'-adenosyl)-triphosphatase: fhit (112218987); ectonucleotide pyrophosphatase/phosphodiesterase family member 4: enpp4 (112261670).
* ITP => IDP. ITP + H2O <=> IDP + Orthophosphate (R00719, EC 3.6.1.5). Catalysed by apyrase: 112215123, 112222813, 112228382, entpd1, entpd8.
* IDP <=> ITP. ATP + IDP <=> ADP + ITP (R00722, EC 2.7.4.6). Catalysed by nucleoside-diphosphate kinase: 112223391, nme2a, 112225946, nme6, 112244663, nme4, nme3, nme7, 112258577; adenylate/nucleoside-diphosphate kinase: ak9.
* ITP => IMP. ITP + H2O <=> IMP + Diphosphate (R00720, EC 3.6.1.66). Catalysed by XTP/dITP diphosphohydrolase: itpa.
* IDP => IMP. IDP + H2O <=> IMP + Orthophosphate (R00961, EC 3.6.1.5, 3.6.1.6, 3.6.1.64). Catalysed by apyrase: 112215123, 112222813, 112228382, entpd1, entpd8; ectonucleoside triphosphate diphosphohydrolase 5/6: 112217833, 112250557, entpd6, entpd5a, 112261764; soluble calcium-activated nucleotidase 1: cant1a, cant1b, 121838604; ectonucleoside triphosphate diphosphohydrolase 4: entpd4; U8 snoRNA-decapping enzyme: zgc:103759 (112224924).
* ADP-ribose => D-Ribose 5-phosphate. ADP-ribose + H2O <=> AMP + D-Ribose 5-phosphate (R01054, EC 3.6.1.13, 3.6.1.53). Catalysed by manganese-dependent ADP-ribose/CDP-alcohol diphosphatase: adprm (112233704); ADP-ribose diphosphatase / 8-oxo-dGDP phosphatase / ADP-D-ribose pyrophosphorylase: 112215017, nudt5 (112216934); ADP-ribose diphosphatase: 112252046.
* alpha-D-Ribose 1-phosphate <=> D-Ribose 5-phosphate (R01057, EC 5.4.2.2, 5.4.2.7). Catalysed by phosphoglucomutase: 112250689, pgm1 (112251362), 112260229; phosphoglucomutase / phosphopentomutase: pgm2 (112242305), 121842589, 121843181.
* P1,P4-Bis(5'-xanthosyl) tetraphosphate => XTP. P1,P4-Bis(5'-xanthosyl) tetraphosphate + H2O <=> XTP + Xanthosine 5'-phosphate (R02805, EC 3.6.1.17). Catalysed by bis(5'-nucleosidyl)-tetraphosphatase: nudt2.
* XTP => Xanthosine 5'-phosphate. XTP + H2O <=> Xanthosine 5'-phosphate + Diphosphate (R02720, EC 3.6.1.66). Catalysed by XTP/dITP diphosphohydrolase: itpa.
* dIDP <=> dITP. ATP + dIDP <=> ADP + dITP (R03530, EC 2.7.4.6). Catalysed by nucleoside-diphosphate kinase: 112223391, nme2a, 112225946, nme6, 112244663, nme4, nme3, nme7, 112258577; adenylate/nucleoside-diphosphate kinase: ak9.
* dITP => 2'-Deoxyinosine 5'-phosphate. dITP + H2O <=> 2'-Deoxyinosine 5'-phosphate + Diphosphate (R03531, EC 3.6.1.66). Catalysed by XTP/dITP diphosphohydrolase: itpa.
* dIDP => 2'-Deoxyinosine 5'-phosphate. dIDP + H2O <=> 2'-Deoxyinosine 5'-phosphate + Orthophosphate (R10235, EC 3.6.1.64). Catalysed by U8 snoRNA-decapping enzyme: zgc:103759.
* Sulfate => Adenylyl sulfate. ATP + Sulfate <=> Diphosphate + Adenylyl sulfate (R00529, EC 2.7.7.4). Catalysed by 3'-phosphoadenosine 5'-phosphosulfate synthase: papss2b (112223439), papss1 (112240211), 112253030.
* Adenylyl sulfate => 3'-Phosphoadenylyl sulfate. ATP + Adenylyl sulfate <=> ADP + 3'-Phosphoadenylyl sulfate (R00509, EC 2.7.1.25). Catalysed by 3'-phosphoadenosine 5'-phosphosulfate synthase: papss2b, papss1, 112253030.

This pathway is Purine metabolism - Oncorhynchus tshawytscha (Chinook salmon).
KEGG pathway otw00230
Class: Metabolism > Nucleotide metabolism

Modules complete in this genome
* De novo purine biosynthesis, PRPP + glutamine => IMP (M00048)
* Adenine ribonucleotide biosynthesis, IMP => ADP,ATP (M00049)
* Guanine ribonucleotide biosynthesis, IMP => GDP,GTP (M00050)
* Deoxyribonucleotide biosynthesis, ADP/GDP/CDP/UDP => dATP/dGTP/dCTP/dUTP (M00053)
* PRPP biosynthesis, ribose-5P => PRPP (M00005)
* Purine degradation, xanthine => urea (M00546)
* Guanine ribonucleotide degradation, GMP => Urate (M00959)
* Adenine ribonucleotide degradation, AMP => Urate (M00958)
